Pathway: O-Antigen nucleotide sugar biosynthesis - Ascidia mentula (solitary sea squirt)
KEGG pathway amen00541
Organism: Ascidia mentula (solitary sea squirt)
Derived from the reference map by orthology, which does not show that the pathway is active here.
Only part of this genome's gene assignments is listed here.
Class: Metabolism > Glycan biosynthesis and metabolism

## Reactions
- UDP-glucose => UDP-glucuronate. UDP-glucose + H2O + 2 NAD+ <=> UDP-glucuronate + 2 NADH + 2 H+ (R00286, EC 1.1.1.22). Catalysed by UDPglucose 6-dehydrogenase: LOC145912308 (145912308).
